Pathway: xanthinuria type II pathway
Species: Ictidomys tridecemlineatus
Database: Rat Genome Database Pathway Ontology annotations
Description: Xanthinuria is a rare genetic disorder due to alterations in the purine metabolic pathway causing accumulation of xanthine and resulting in a range of symptoms.  Of the two types of clinically related disorders, type II is caused by genetic defects in the xanthine dehydrogenase and aldehyde dehydrogenase enzymes.
Identifier: PW:0001592
Synonyms: xanthinuria disease pathway, type II
Parent terms: is a xanthinuria pathway
Evidence codes: ISO sequence orthology

Genes annotated directly: ISO from SMPDB (37):
- Ada (adenosine deaminase)
- Adcy10 (adenylate cyclase 10)
- Adsl (adenylosuccinate lyase)
- Adss2 (adenylosuccinate synthase 2)
- Ak1 (adenylate kinase 1)
- Ampd1 (adenosine monophosphate deaminase 1)
- Aprt (adenine phosphoribosyltransferase)
- Atad1 (ATPase family AAA domain containing 1)
- Atic (5-aminoimidazole-4-carboxamide ribonucleotide formyltransferase/IMP cyclohydrolase)
- Dguok (deoxyguanosine kinase)
- Entpd5 (ectonucleoside triphosphate diphosphohydrolase 5)
- Entpd8 (ectonucleoside triphosphate diphosphohydrolase 8)
- Gart (phosphoribosylglycinamide formyltransferase, phosphoribosylglycinamide synthetase, phosphoribosylaminoimidazole synthetase)
- Gda (guanine deaminase)
- Gmpr (guanosine monophosphate reductase)
- Gmps (guanosine monophosphate synthase)
- Gucy1a2 (guanylate cyclase 1 soluble subunit alpha 2)
- Gucy1b1 (guanylate cyclase 1 soluble subunit beta 1)
- Guk1 (guanylate kinase 1)
- Hprt1 (hypoxanthine phosphoribosyltransferase 1)
- Impdh1 (inosine monophosphate dehydrogenase 1)
- Itpa (inosine triphosphatase)
- Nme6 (NME/NM23 nucleoside diphosphate kinase 6)
- Nt5c2 (5'-nucleotidase, cytosolic II)
- Nudt2 (nudix hydrolase 2)
- Nudt5 (nudix hydrolase 5)
- Paics (phosphoribosylaminoimidazole carboxylase and phosphoribosylaminoimidazolesuccinocarboxamide synthase)
- Pde10a (phosphodiesterase 10A)
- Pde4d (phosphodiesterase 4D)
- Pfas (phosphoribosylformylglycinamidine synthase)
- Pnp (purine nucleoside phosphorylase)
- Ppat (phosphoribosyl pyrophosphate amidotransferase)
- Prps1l1 (phosphoribosyl pyrophosphate synthetase 1 like 1)
- Rrm1 (ribonucleotide reductase catalytic subunit M1)
- Rrm2 (ribonucleotide reductase regulatory subunit M2)
- Txn (thioredoxin)
- Xdh (xanthine dehydrogenase)
